Pathway: Shigellosis - Serratia nematodiphila
KEGG pathway snem05131
Organism: Serratia nematodiphila (Prokaryotes > Bacteria > Enterobacteria > Serratia)
Genes are placed on KEGG's reference pathway by orthology. The organism may not use every step.
Class: Human Diseases > Infectious disease: bacterial

Shigellosis, or bacillary dysentery, is an intestinal infection caused by Shigella, a genus of enterobacteria. Shigella are potential food-borne pathogens that are capable of colonizing the intestinal epithelium by exploiting epithelial-cell functions and circumventing the host innate immune response. During basolateral entry into the host-cell cytoplasm, Shigella deliver a subset of effectors into the host cells through the type III secretion system. The effectors induce membrane ruffling through the stimulation of the Rac1-WAVE-Arp2/3 pathway, enabling bacterial entry into the epithelial cells. During multiplication within the cells, Shigella secrete another subset of effectors. VirG induces actin polymerization at one pole of the bacteria, allowing the bacteria to spread intracellularly and to infect adjacent cells. OspF, OspG and IpaH(9.8) downregulate the production of proinflammatory cytokines such as IL-8, helping bacteria circumvent the innate immune response.

Genes:
* NLX84_14770: flagellin FliC [K02406]
* NLX84_07560: type 1 fimbrial protein [K07345]
* NLX84_08840: type 1 fimbrial protein [K07345]
* NLX84_10075: type 1 fimbrial protein [K07345]
* NLX84_15690: type 1 fimbrial protein [K07345]
* NLX84_15705: fimbrial protein [K07345]
* NLX84_20050: fimbrial protein [K07345]
* NLX84_23760: type 1 fimbrial protein [K07345]
* NLX84_23775: type 1 fimbrial protein [K07345]
